# Protein biosynthesis > ribosome biogenesis > small ribosomal subunit (SSU) > SSU proteome > component RPS12

Organism: Anthoceros agrestis
Source: MapMan bin assignment (PLAZA 5.0)

Genes assigned to this bin (2):
- AagrBONN_evm.TU.Sc2ySwM_117.1050
- AagrBONN_evm.TU.Sc2ySwM_368.886

Identifier: 17.1.3.1.13
Parent bin: Protein biosynthesis > ribosome biogenesis > small ribosomal subunit (SSU) > SSU proteome
